Organism: Petrotoga miotherma DSM 10691. Proteins placed by automatic annotation (unreviewed entries).

Sub-pathway: UMP from uracil
Step 1 of 1: uracil phosphoribosyltransferase (EC 2.4.2.9). Genes: upp (X928_05245, A0A2K1PC08)
  UMP + diphosphate = 5-phospho-alpha-D-ribose 1-diphosphate + uracil [RHEA:13017]

Pathway: UMP biosynthesis via salvage pathway (pyrimidine metabolism) in Petrotoga miotherma DSM 10691.
